Acylcarnitine 13-(3-methyl-5-pentylfuran-2-yl)tridecanoylcarnitine (SMP0123471, PW124927)

Organism: Homo sapiens
Category: Metabolic

Description
13-(3-methyl-5-pentylfuran-2-yl)tridecanoylcarnitine is an acylcarnitine. The general role of acylcarnitines is to transport acyl-groups, organic acids and fatty acids, from the cytoplasm into the mitochondria so that they can be broken down to produce energy. As part of this process, 13-(3-methyl-5-pentylfuran-2-yl)tridecanoic acid is first transported into the cell via the long-chain fatty acid transport protein 1 (FATP1). Once inside the cell it undergoes a reaction to form an acyl-CoA derivative called 13-(3-methyl-5-pentylfuran-2-yl)tridecanoyl-CoA. This reaction is facilitated by the long-chain fatty-acid CoA ligase 1 protein, which adds a CoA moiety to appropriate acyl groups. Many acyl-CoA groups will then further react with other zwitterionic compounds such as carnitine (to form acylcarnitines) and amino acids (to form acyl amides). The carnitine needed to form acylcarnitines inside the cell is transported into the cell by the organic cation/carnitine transporter 2. In forming an acylcarnitine derivative, 13-(3-methyl-5-pentylfuran-2-yl)tridecanoyl-CoA reacts with L-carnitine to form 13-(3-methyl-5-pentylfuran-2-yl)tridecanoylcarnitine. This reaction is catalyzed by carnitine O-palmitoyltransferase. This enzyme resides in the mitochondrial outer membrane. While this reaction takes place, the 13-(3-methyl-5-pentylfuran-2-yl)tridecanoylcarnitine is moved into the mitochondrial intermembrane space. Following the reaction, the newly synthesized acylcarnitine is transported into the mitochondrial matrix by a mitochondrial carnitine/acylcarnitine carrier protein found in the mitochondrial inner membrane. Once in the matrix, 13-(3-methyl-5-pentylfuran-2-yl)tridecanoylcarnitine can react with the carnitine O-palmitoyltransferase 2 enzyme found in the mitochondrial inner membrane to once again form 13-(3-methyl-5-pentylfuran-2-yl)tridecanoyl-CoA and L-carnitine. 13-(3-methyl-5-pentylfuran-2-yl)tridecanoyl-CoA then enters into the mitochondrial beta-oxidation pathway to form aceytl-CoA. Acetyl-CoA can go on to enter the TCA cycle, or it can react with L-carnitine to form L-acetylcarnitine in a reaction catalyzed by Carnitine O-acetyltransferase. This reaction can occur in both directions, and L-acetylcarnitine and CoA can react to form acetyl-CoA and L-carnitine in certain circumstances. Finally, acetyl-CoA in the cytosol can be catalyzed by acetyl-CoA carboxylase 1 to form malonyl-CoA, which inhibits the action of carnitine O-palmitoyltransferase 1, thereby preventing 13-(3-methyl-5-pentylfuran-2-yl)tridecanoylcarnitine from forming and thereby preventing it from being transported into the mitochondria.

Proteins
Carnitine O-palmitoyltransferase 1, liver isoform (CPT1A, P50416); Long-chain fatty acid transport protein 1 (SLC27A1, Q6PCB7); Mitochondrial carnitine/acylcarnitine carrier protein (SLC25A20, O43772); Long-chain-fatty-acid--CoA ligase 1 (ACSL1, P33121); Acetyl-CoA carboxylase 1 (ACACA, Q13085); Malonyl-CoA decarboxylase, mitochondrial (MLYCD, O95822); Carnitine O-palmitoyltransferase 2, mitochondrial (CPT2, P23786); Carnitine O-acetyltransferase (CRAT, P43155); Transporter

Genes in the diagram
SLC22A5

Compounds and other labels in the diagram
13-(3-methyl-5-pentylfuran-2-yl)tridecanoic acid; Acetyl-CoA; Adenosine monophosphate; Adenosine triphosphate; Biotin; Carbon dioxide; Coenzyme A; Fatty Acids; L-Acetylcarnitine; L-Carnitine; Magnesium; Malonyl-CoA; Manganese; Pyrophosphate

Reactions among these elements
1. Malonyl-CoA => Acetyl-CoA + Carbon dioxide; catalysed by Malonyl-CoA decarboxylase, mitochondrial (MLYCD)
2. Acetyl-CoA + L-Carnitine <=> L-Acetylcarnitine + Coenzyme A; catalysed by Carnitine O-acetyltransferase (CRAT)
3. L-Acetylcarnitine + L-Carnitine => Acetyl-CoA + Coenzyme A; catalysed by Carnitine O-acetyltransferase (CRAT)
4. Acetyl-CoA => Malonyl-CoA; catalysed by Acetyl-CoA carboxylase 1 (ACACA)

References
PMID 1607358, PMID 8584017, PMID 14702039, PMID 12189492, PMID 7892212